Carbohydrate-active enzymes of one genome, by CAZy family (locus or protein name [GenBank protein]).
Glycoside Hydrolases (GH) in 280 proteins; GlycosylTransferases (GT) in 77 proteins; Polysaccharide Lyases (PL) in 23 proteins; Carbohydrate Esterases (CE) in 27 proteins; Carbohydrate-Binding Modules (CBM) in 33 proteins

GH2 (28): Btheta7330_00597 (Csxa_2) [ALJ40176.1]; Btheta7330_04176 (EbgA) [ALJ43704.1]; Btheta7330_03960 (Uida_1) [ALJ43488.1]; Btheta7330_03323 (Lacz_12) [ALJ42856.1]; Btheta7330_01246 (Lacz_4) [ALJ40815.1]; Btheta7330_00405 (Lacz_2) [ALJ39996.1]; Btheta7330_02596 (Lacz_7) [ALJ42138.1]; Btheta7330_05009 (Lacz_16) [ALJ44523.1]; Btheta7330_03926 (Lacl_3) [ALJ43454.1]; Btheta7330_02606 (Lacz_9) [ALJ42148.1]; Btheta7330_04686 (Csxa_6) [ALJ44202.1]; Btheta7330_04785 (Cbga_3) [ALJ44300.1]; Btheta7330_03865 (Lacz_13) [ALJ43393.1]; Btheta7330_03305 (Lacz_11) [ALJ42839.1]; Btheta7330_00217 (Lacl_1) [ALJ39817.1]; Btheta7330_00211 (Csxa_1) [ALJ39811.1]; Btheta7330_00127 (Lacz_1) [ALJ39727.1]; Btheta7330_05010 (Uida_2) [ALJ44524.1]; Btheta7330_02901 (Lacl_2) [ALJ42438.1]; Btheta7330_02377 (Lacz_6) [ALJ41928.1]; Btheta7330_04960 (Lacz_15) [ALJ44474.1]; Btheta7330_01434 (Lacz_5) [ALJ41002.1]; Btheta7330_02605 (Lacz_8) [ALJ42147.1]; Btheta7330_02904 (Csxa_3) [ALJ42441.1]; Btheta7330_00027 (Cbga_1) [ALJ39628.1]; Btheta7330_00849 (Lacz_3) [ALJ40426.1]; Btheta7330_03954 (Lacz_14) [ALJ43482.1]; Btheta7330_01238 (Cbga_2) [ALJ40807.1]
GH2+CBM32 (2): Btheta7330_04151 (Csxa_4) [ALJ43679.1]; Btheta7330_04296 (Csxa_5) [ALJ43822.1]
GH3 (9): Btheta7330_01234 (Bglx_2) [ALJ40803.1]; Btheta7330_04985 (Bglb_2) [ALJ44499.1]; Btheta7330_04370 (Bglx_4) [ALJ43896.1]; Btheta7330_00111 (Xyl3a_1) [ALJ39712.1]; Btheta7330_04303 (YbbD) [ALJ43829.1]; Btheta7330_01140 (Bglx_1) [ALJ40714.1]; Btheta7330_03271 (Bglx_3) [ALJ42805.1]; Btheta7330_04719 (Bglx_5) [ALJ44234.1]; Btheta7330_01236 (Xyl3a_2) [ALJ40805.1]
GH13 (6): Btheta7330_02396 (TvaII) [ALJ41946.1]; Btheta7330_03297 [ALJ42831.1]; Btheta7330_03298 (Pula_2) [ALJ42832.1]; Btheta7330_02394 (GlgB) [ALJ41944.1]; Btheta7330_04592 [ALJ44108.1]; Btheta7330_01396 (Pula_1) [ALJ40964.1]
GH13+CBM58+GH13 (1): Btheta7330_04598 [ALJ44114.1]
GH16 (3): Btheta7330_04369 (Bgla_2) [ALJ43895.1]; Btheta7330_04411 (Bgla_3) [ALJ43937.1]; Btheta7330_00247 (Bgla_1) [ALJ39846.1]
GH16+GH43 (1): Btheta7330_04612 (Bgla_4) [ALJ44128.1]
GH18 (13): Btheta7330_01945 (Endof1_1) [ALJ41502.1]; Btheta7330_02652 [ALJ42193.1]; Btheta7330_03691 [ALJ43222.1]; Btheta7330_04742 [ALJ44257.1]; Btheta7330_02659 [ALJ42200.1]; Btheta7330_04536 (Endof2_3) [ALJ44054.1]; Btheta7330_01944 [ALJ41501.1]; Btheta7330_01428 (Chia1) [ALJ40996.1]; Btheta7330_02663 (Endof2_1) [ALJ42204.1]; Btheta7330_04270 (Endof1_2) [ALJ43797.1]; Btheta7330_00069 (ChiA) [ALJ39670.1]; Btheta7330_00246 (ChiB) [ALJ39845.1]; Btheta7330_03278 (Endof2_2) [ALJ42812.1]
GH20 (13): Btheta7330_04687 [ALJ44203.1]; β-N-acetyl-6-sulfo-glucosaminidase (Btheta7330_03706) [ALJ43236.1]; Btheta7330_04321 [ALJ43847.1]; Btheta7330_02903 [ALJ42440.1]; Btheta7330_01433 [ALJ41001.1]; Btheta7330_02666 [ALJ42207.1]; Btheta7330_02902 [ALJ42439.1]; Btheta7330_01439 [ALJ41007.1]; Btheta7330_02906 [ALJ42443.1]; Btheta7330_02002 [ALJ41559.1]; Btheta7330_03308 [ALJ42842.1]; Btheta7330_00454 [ALJ40040.1]; Btheta7330_03762 [ALJ43292.1]
GH23 (2): Btheta7330_03180 (MltF) [ALJ42716.1]; Btheta7330_03597 (Mltd_1) [ALJ43129.1]
GH23+CBM50 (1): Btheta7330_04257 (Mltd_2) [ALJ43784.1]
GH24 (1): Btheta7330_03482 [ALJ43014.1]
GH25 (1): Btheta7330_03069 (AcM) [ALJ42605.1]
GH26 (1): Btheta7330_00589 (ManA) [ALJ40168.1]
GH27 (1): Btheta7330_00053 (Agaa_1) [ALJ39654.1]
GH27+CBM35 (2): Btheta7330_03953 (Agaa_2) [ALJ43481.1]; Btheta7330_04444 (Agaa_3) [ALJ43968.1]
GH28 (7): Btheta7330_03962 (Pehx_3) [ALJ43490.1]; Btheta7330_03957 (Pgl_4) [ALJ43485.1]; Btheta7330_03955 (Pehx_2) [ALJ43483.1]; Btheta7330_02633 (Pgl_1) [ALJ42175.1]; Btheta7330_03965 (Pehx_4) [ALJ43493.1]; Btheta7330_03920 (Pehx_1) [ALJ43448.1]; Btheta7330_04100 (Pgl_5) [ALJ43628.1]
GH28+CBM6 (1): Btheta7330_03237 [ALJ42773.1]
GH29 (7): Btheta7330_01435 [ALJ41003.1]; Btheta7330_03274 [ALJ42808.1]; Btheta7330_00848 [ALJ40425.1]; Btheta7330_01168 [ALJ40737.1]; Btheta7330_00126 [ALJ39726.1]; Btheta7330_04488 [ALJ44007.1]; Btheta7330_00548 [ALJ40132.1]
GH30 (4): Btheta7330_00654 [ALJ40233.1]; Btheta7330_00094 (XynC) [ALJ39695.1]; Btheta7330_04987 [ALJ44501.1]; Btheta7330_00076 [ALJ39677.1]
GH31 (5): Btheta7330_00034 (Yici_2) [ALJ39635.1]; Btheta7330_00033 (Yici_1) [ALJ39634.1]; Btheta7330_03039 (Yici_3) [ALJ42575.1]; Btheta7330_05001 (Yici_5) [ALJ44515.1]; Btheta7330_04628 (Yici_4) [ALJ44144.1]
GH31+CBM32 (1): Btheta7330_05128 (Yici_6) [ALJ44641.1]
GH32 (4): Btheta7330_01255 (Sacc_3) [ALJ40824.1]; Btheta7330_01249 (Sacc_2) [ALJ40818.1]; Btheta7330_01254 (ScrB) [ALJ40823.1]; Btheta7330_00037 (Sacc_1) [ALJ39638.1]
GH35 (1): Btheta7330_03949 (Bga_2) [ALJ43477.1]
GH35+CBM32 (2): Btheta7330_04633 (Bga_3) [ALJ44149.1]; Btheta7330_03086 (Bga_1) [ALJ42622.1]
GH36 (3): Btheta7330_04489 [ALJ44008.1]; Btheta7330_05150 (RafA) [ALJ44663.1]; Btheta7330_05148 [ALJ44661.1]
GH38 (2): Btheta7330_04513 (MngB) [ALJ44032.1]; Btheta7330_04153 [ALJ43681.1]
GH43 (19): Btheta7330_04620 (Xynd_3) [ALJ44136.1]; Btheta7330_00218 (Xynd_1) [ALJ39818.1]; Btheta7330_04828 [ALJ44343.1]; Btheta7330_04632 [ALJ44148.1]; Btheta7330_02636 [ALJ42178.1]; Btheta7330_00931 [ALJ40507.1]; Btheta7330_04783 [ALJ44298.1]; Btheta7330_03110 [ALJ42646.1]; Btheta7330_00136 [ALJ39736.1]; Btheta7330_03013 [ALJ42549.1]; Btheta7330_00025 [ALJ39626.1]; Btheta7330_01139 (AbnB) [ALJ40713.1]; Btheta7330_03020 [ALJ42556.1]; Btheta7330_03011 (Xynd_2) [ALJ42547.1]; Btheta7330_00204 (AbnA) [ALJ39804.1]; Btheta7330_04611 [ALJ44127.1]; Btheta7330_00209 (Arba_1) [ALJ39809.1]; Btheta7330_00012 (Xynb_1) [ALJ39613.1]; Btheta7330_03111 [ALJ42647.1]
GH43+CBM91 (4): Btheta7330_04129 (Arba_2) [ALJ43657.1]; Btheta7330_03922 (Xynb_3) [ALJ43450.1]; Btheta7330_03219 (Xynb_2) [ALJ42755.1]; Btheta7330_04624 (Xynb_4) [ALJ44140.1]
GH43+CBM91+GH43 (1): Btheta7330_04631 (Xynb_5) [ALJ44147.1]
GH43+CBMnc (1): Btheta7330_04625 (Xynd_4) [ALJ44141.1]
GH43+GH42 (1): Btheta7330_03958 [ALJ43486.1]
GH43+GH43 (1): Btheta7330_04782 (Arba_3) [ALJ44297.1]
GH51 (4): Btheta7330_00023 [ALJ39624.1]; Btheta7330_03030 (Abf2) [ALJ42566.1]; Btheta7330_04630 [ALJ44146.1]; Btheta7330_03012 [ALJ42548.1]
GH57 (1): Btheta7330_03795 [ALJ43325.1]
GH66 (1): Btheta7330_00032 [ALJ39633.1]
GH73 (2): Btheta7330_03518 (Lytg_2) [ALJ43050.1]; Btheta7330_04046 (Mepm_5) [ALJ43574.1]
GH73+CBM50 (1): Btheta7330_01676 (Lytg_1) [ALJ41241.1]
GH76 (9): Btheta7330_04774 [ALJ44289.1]; Btheta7330_04504 [ALJ44023.1]; Btheta7330_05000 [ALJ44514.1]; Btheta7330_04495 [ALJ44014.1]; Btheta7330_04807 [ALJ44322.1]; Btheta7330_04777 [ALJ44292.1]; Btheta7330_01128 [ALJ40703.1]; α-1,6-mannanase (BtGH76-MD40; Btheta7330_05006) [ALJ44520.1]; Btheta7330_04493 (fragment) [ALJ44012.1]
GH78 (5): Btheta7330_02634 [ALJ42176.1]; Btheta7330_04149 [ALJ43677.1]; Btheta7330_04382 [ALJ43908.1]; Btheta7330_04383 [ALJ43909.1]; Btheta7330_02617 [ALJ42159.1]
GH78+GH33 (1): Btheta7330_02628 (NanB) [ALJ42170.1]
GH84 (1): Btheta7330_03705 [ALJ43235.1]
GH88 (4): Btheta7330_03218 (Ugl_2) [ALJ42754.1]; Btheta7330_04952 [ALJ44466.1]; Btheta7330_03334 (Ugl_3) [ALJ42867.1]; Btheta7330_00647 (Ugl_1) [ALJ40226.1]
GH89 (4): Btheta7330_02923 [ALJ42460.1]; Btheta7330_00181 [ALJ39781.1]; Btheta7330_04695 [ALJ44211.1]; Btheta7330_03740 [ALJ43270.1]
GH92 (21): Btheta7330_04265 [ALJ43792.1]; Btheta7330_00932 [ALJ40508.1]; Btheta7330_04152 [ALJ43680.1]; Btheta7330_04132 [ALJ43660.1]; Btheta7330_00555 [ALJ40139.1]; Btheta7330_00841 [ALJ40418.1]; Btheta7330_01134 [ALJ40708.1]; Btheta7330_04768 [ALJ44283.1]; Btheta7330_04267 [ALJ43794.1]; Btheta7330_04502 [ALJ44021.1]; Btheta7330_05007 [ALJ44521.1]; Btheta7330_05151 [ALJ44664.1]; Btheta7330_04262 [ALJ43789.1]; Btheta7330_00554 [ALJ40138.1]; Btheta7330_04131 [ALJ43659.1]; Btheta7330_01245 [ALJ40814.1]; Btheta7330_00557 [ALJ40141.1]; Btheta7330_00939 [ALJ40515.1]; Btheta7330_00445 [ALJ40031.1]; Btheta7330_04771 [ALJ44286.1]; Btheta7330_04514 [ALJ44033.1]
GH95 (4): Btheta7330_02625 [ALJ42167.1]; Btheta7330_01237 [ALJ40806.1]; Btheta7330_03307 [ALJ42841.1]; Btheta7330_05145 [ALJ44658.1]
GH97 (11): Btheta7330_00616 [ALJ40195.1]; Btheta7330_03397 [ALJ42930.1]; Btheta7330_01141 [ALJ40715.1]; Btheta7330_05136 [ALJ44649.1]; Btheta7330_04626 [ALJ44142.1]; Btheta7330_04593 [ALJ44109.1]; Btheta7330_04623 [ALJ44139.1]; Btheta7330_00620 [ALJ40199.1]; Btheta7330_05008 [ALJ44522.1]; Btheta7330_02273 [ALJ41824.1]; Btheta7330_03232 [ALJ42768.1]
GH99 (1): Btheta7330_00449 [ALJ40035.1]
GH105 (8): Btheta7330_00193 (Yter_2) [ALJ39793.1]; Btheta7330_03931 (Yter_6) [ALJ43459.1]; Btheta7330_03933 (Yter_7) [ALJ43461.1]; Btheta7330_00183 (Yter_1) [ALJ39783.1]; Btheta7330_04609 (Yter_9) [ALJ44125.1]; Btheta7330_00214 (Yter_4) [ALJ39814.1]; Btheta7330_04115 (Yter_8) [ALJ43643.1]; Btheta7330_02626 (Yter_5) [ALJ42168.1]
GH105+PL33 (1): Btheta7330_00133 (YesR) [ALJ39733.1]
GH106 (2): Btheta7330_03966 [ALJ43494.1]; Btheta7330_02599 [ALJ42141.1]
GH109 (2): Btheta7330_03863 [ALJ43391.1]; Btheta7330_03854 [ALJ43382.1]
GH110 (3): Btheta7330_05139 (GlaA) [ALJ44652.1]; Btheta7330_00617 (Glab_1) [ALJ40196.1]; Btheta7330_03855 (Glab_2) [ALJ43383.1]
GH115 (3): Btheta7330_00137 [ALJ39737.1]; Btheta7330_00180 [ALJ39780.1]; Btheta7330_04784 [ALJ44299.1]
GH123 (1): Btheta7330_00327 [ALJ39923.1]
GH125 (2): Btheta7330_04770 [ALJ44285.1]; Btheta7330_04505 [ALJ44024.1]
GH127 (3): Btheta7330_00947 (Hypba1_1) [ALJ40523.1]; Btheta7330_02619 (Hypba1_2) [ALJ42161.1]; Btheta7330_04621 (Hypba1_3) [ALJ44137.1]
GH130 (6): Btheta7330_04130 [ALJ43658.1]; Btheta7330_00092 [ALJ39693.1]; Btheta7330_04506 [ALJ44025.1]; Btheta7330_00593 [ALJ40172.1]; Btheta7330_00213 [ALJ39813.1]; Btheta7330_02647 [ALJ42188.1]
GH133 (1): Btheta7330_03797 [ALJ43327.1]
GH137+GH2+CBM57+CBM97 (1): Btheta7330_02611 (Lacz_10) [ALJ42153.1]
GH138 (1): Btheta7330_02612 [ALJ42154.1]
GH139 (1): Btheta7330_02597 [ALJ42139.1]
GH140 (1): Btheta7330_02627 [ALJ42169.1]
GH141 (2): Btheta7330_03040 [ALJ42576.1]; Btheta7330_02618 [ALJ42160.1]
GH143+GH142 (1): Btheta7330_02635 (Hypba2) [ALJ42177.1]
GH144 (1): Btheta7330_04720 [ALJ44235.1]
GH146 (2): Btheta7330_03227 [ALJ42763.1]; Btheta7330_03029 [ALJ42565.1]
GH154 (2): Btheta7330_04618 [ALJ44134.1]; Btheta7330_00098 [ALJ39699.1]
GH163 (1): Btheta7330_02649 [ALJ42190.1]
GH171 (1): Btheta7330_00906 [ALJ40483.1]
GH173 (1): Btheta7330_00594 [ALJ40173.1]
GH182 (2): Btheta7330_00216 [ALJ39816.1]; Btheta7330_01627 [ALJ41192.1]
GH195+GH43 (1): Btheta7330_01233 (XsA) [ALJ40802.1]
GHnc (1): Btheta7330_02194 [ALJ41751.1]
GT1 (1): Btheta7330_03142 [ALJ42678.1]
GT2 (27): Btheta7330_03415 (Arnc_1) [ALJ42947.1]; Btheta7330_02738 [ALJ42278.1]; Btheta7330_02754 (Pgac_2) [ALJ42294.1]; Btheta7330_04929 (Epsh_2) [ALJ44443.1]; Btheta7330_00890 (Wbbl_1) [ALJ40467.1]; Btheta7330_02116 [ALJ41673.1]; Btheta7330_04920 (CsbB) [ALJ44434.1]; Btheta7330_02749 (Epsj_4) [ALJ42289.1]; Btheta7330_04933 (Epsh_3) [ALJ44447.1]; Btheta7330_04602 (PglI) [ALJ44118.1]; Btheta7330_01414 (Wbbd_2) [ALJ40982.1]; Btheta7330_03124 [ALJ42660.1]; Btheta7330_04928 (Epsh_1) [ALJ44442.1]; Btheta7330_02756 [ALJ42296.1]; Btheta7330_04663 (WfgD) [ALJ44179.1]; Btheta7330_02883 (Wbbl_3) [ALJ42420.1]; Btheta7330_02737 (Epsj_3) [ALJ42277.1]; Btheta7330_02889 [ALJ42426.1]; Btheta7330_01307 (Wbbd_1) [ALJ40876.1]; Btheta7330_01411 (Epsj_1) [ALJ40979.1]; Btheta7330_03821 (EpsE) [ALJ43351.1]; Btheta7330_04912 (Arnc_2) [ALJ44426.1]; Btheta7330_04927 (KfoC) [ALJ44441.1]; Btheta7330_00138 [ALJ39738.1]; Btheta7330_01872 (Wbbl_2) [ALJ41435.1]; Btheta7330_04934 (HyaD) [ALJ44448.1]; Btheta7330_01413 (Epsj_2) [ALJ40981.1]
GT3 (1): Btheta7330_01934 [ALJ41491.1]
GT4 (19): Btheta7330_01874 [ALJ41437.1]; Btheta7330_01878 [ALJ41441.1]; Btheta7330_03822 [ALJ43352.1]; Btheta7330_04932 [ALJ44446.1]; Btheta7330_03796 (MshA) [ALJ43326.1]; Btheta7330_00157 (PimA) [ALJ39757.1]; Btheta7330_03820 (Glga_2) [ALJ43350.1]; Btheta7330_01304 (PimB) [ALJ40873.1]; Btheta7330_04931 (KanE) [ALJ44445.1]; Btheta7330_02991 (Pglh_2) [ALJ42527.1]; Btheta7330_00139 (PglA) [ALJ39739.1]; Btheta7330_02983 (MfpsA) [ALJ42519.1]; Btheta7330_02115 [ALJ41672.1]; Btheta7330_02884 [ALJ42421.1]; Btheta7330_02988 (KanF) [ALJ42524.1]; Btheta7330_04930 [ALJ44444.1]; Btheta7330_00893 [ALJ40470.1]; Btheta7330_00159 (Pglh_1) [ALJ39759.1]; Btheta7330_02753 (TagE) [ALJ42293.1]
GT5 (1): Btheta7330_03792 (Glga_1) (fragment) [ALJ43322.1]
GT8 (2): Btheta7330_02113 (Gspa_2) [ALJ41670.1]; Btheta7330_00158 (Gspa_1) (fragment) [ALJ39758.1]
GT14 (1): Btheta7330_04922 [ALJ44436.1]
GT19 (1): Btheta7330_04252 (LpxB) [ALJ43779.1]
GT25 (1): Btheta7330_01410 [ALJ40978.1]
GT28 (1): Btheta7330_04847 (MurG) [ALJ44362.1]
GT30 (1): Btheta7330_00331 (WaaA) [ALJ39927.1]
GT32 (2): Btheta7330_04511 [ALJ44030.1]; Btheta7330_04510 [ALJ44029.1]
GT35 (2): Btheta7330_01935 (Malp_2) [ALJ41492.1]; Btheta7330_01640 (Malp_1) [ALJ41205.1]
GT51 (4): Btheta7330_02826 (Pbpd_1) [ALJ42365.1]; Btheta7330_03201 (Pbpd_2) [ALJ42737.1]; Btheta7330_04360 (PbpF) [ALJ43886.1]; Btheta7330_02363 (MrcA) [ALJ41914.1]
GT101 (1): Btheta7330_02752 [ALJ42292.1]
GT119 (2): Btheta7330_04471 (MrdB) [ALJ43990.1]; Btheta7330_04846 (FtsW) [ALJ44361.1]
GT121 (3): Btheta7330_04751 [ALJ44266.1]; Btheta7330_02245 [ALJ41802.1]; Btheta7330_04765 [ALJ44280.1]
GT129 (1): Btheta7330_01412 [ALJ40980.1]
GTnc (6): Btheta7330_02114 [ALJ41671.1]; Btheta7330_01742 (Pgac_1) [ALJ41307.1]; Btheta7330_02118 [ALJ41675.1]; Btheta7330_04937 [ALJ44451.1]; Btheta7330_02891 [ALJ42428.1]; Btheta7330_02748 [ALJ42288.1]
PL1 (5): Btheta7330_04108 [ALJ43636.1]; Btheta7330_04104 [ALJ43632.1]; Btheta7330_02638 [ALJ42180.1]; Btheta7330_02593 [ALJ42135.1]; Btheta7330_04107 [ALJ43635.1]
PL8 (3): Btheta7330_04950 (Chonabc_1) [ALJ44464.1]; Btheta7330_04976 (Chonabc_2) [ALJ44490.1]; Btheta7330_00132 (CslA) [ALJ39732.1]
PL9 (2): Btheta7330_03924 (Pell_1) [ALJ43452.1]; Btheta7330_03938 (Pell_2) [ALJ43466.1]
PL10 (1): Btheta7330_00788 [ALJ40365.1]
PL11 (1): Btheta7330_03932 (YesX) [ALJ43460.1]
PL12 (2): Btheta7330_03335 (Hepc_2) [ALJ42868.1]; Btheta7330_03330 (Hepc_1) [ALJ42863.1]
PL13 (1): Btheta7330_03321 [ALJ42854.1]
PL15 (1): Btheta7330_03340 (HepB) [ALJ42873.1]
PL26 (1): Btheta7330_03935 [ALJ43463.1]
PL27 (1): Btheta7330_03112 [ALJ42648.1]
PL29 (1): Btheta7330_04972 [ALJ44486.1]
PL33 (1): Btheta7330_03687 [ALJ43218.1]
PL40 (1): Btheta7330_03238 [ALJ42774.1]
PL42 (1): Btheta7330_04610 [ALJ44126.1]
CE2 (1): Btheta7330_02931 (CelE) [ALJ42468.1]
CE4 (1): Btheta7330_05057 (PgdA) [ALJ44571.1]
CE7 (1): Btheta7330_04384 (Axe7A) [ALJ43910.1]
CE8 (1): Btheta7330_04114 (PemA) [ALJ43642.1]
CE9 (3): Btheta7330_04697 (Naga_4) [ALJ44213.1]; Btheta7330_02266 (Naga_3) [ALJ41817.1]; Btheta7330_02265 (Naga_2) [ALJ41816.1]
CE11 (1): Btheta7330_03902 (LpxC) [ALJ43430.1]
CE12 (1): Btheta7330_03961 (Rhgt_1) [ALJ43489.1]
CE12+CE12 (1): Btheta7330_03934 (YesY) [ALJ43462.1]
CE12+CE8 (1): Btheta7330_04113 (Rhgt_2) [ALJ43641.1]
CE19 (1): Btheta7330_02632 [ALJ42174.1]
CE20 (12): Btheta7330_04688 [ALJ44204.1]; Btheta7330_05127 [ALJ44640.1]; Btheta7330_00618 [ALJ40197.1]; Btheta7330_00595 [ALJ40174.1]; Btheta7330_01235 [ALJ40804.1]; Btheta7330_05157 [ALJ44670.1]; Btheta7330_02598 [ALJ42140.1]; Btheta7330_02916 [ALJ42453.1]; Btheta7330_05149 [ALJ44662.1]; Btheta7330_02905 (Axea1_6) [ALJ42442.1]; Btheta7330_04133 [ALJ43661.1]; Btheta7330_02933 [ALJ42470.1]
CEnc (2): Btheta7330_03927 (Axe1-6A) [ALJ43455.1]; Btheta7330_04677 [ALJ44193.1]
CBM20+CBM20+GH77 (1): Btheta7330_00895 (MalQ) [ALJ40472.1]
CBM32 (3): Btheta7330_04187 (Neda_3) [ALJ43715.1]; Btheta7330_02495 (Nagj_2) [ALJ42041.1]; Btheta7330_00846 (Neda_1) [ALJ40423.1]
CBM50 (1): Btheta7330_00519 (Mepm_1) [ALJ40103.1]
CBM50+CBM50+CBM50 (1): Btheta7330_02083 [ALJ41640.1]
CBM51+GH27 (1): Btheta7330_04693 (Agaa_4) [ALJ44209.1]
CBM62 (1): Btheta7330_04754 [ALJ44269.1]
CBM93+GH33 (1): Btheta7330_02907 [ALJ42444.1]
CBMnc (4): Btheta7330_00146 [ALJ39746.1]; Btheta7330_00613 [ALJ40192.1]; Btheta7330_02252 [ALJ41809.1]; Btheta7330_00612 [ALJ40191.1]
CBMnc+GH105 (1): Btheta7330_00210 (Yter_3) [ALJ39810.1]

The entry described above is Bacteroides thetaiotaomicron 7330.